Gut microbiome atlas model msp_1169c: Reactions with no subsystem (part 1 of 2)
Organism: Sphaerochaeta sp. Phil3 (metagenomic species pangenome msp_1169c)
341 reactions.

1. Triphosphate phosphohydrolase (rxn00106), EC 3.6.1.25, 3.6.1.1
   Phosphate + PPi → H2O + Triphosphate  (cytosol)

2. adenylate kinase (Inorganic triphosphate) (rxn10052), EC 2.7.4.3
   AMP + H+ + Triphosphate ⇌ ADP + PPi  (cytosol)

3. Adenosine 3',5'-bisphosphate 3'(2')-phosphohydrolase (rxn00137), EC 3.1.3.7
   H2O + Adenosine 3-5-bisphosphate → Phosphate + AMP + H+  (cytosol)

4. S-Adenosyl-L-homocysteine aminohydrolase (rxn00142), EC 3.5.4.28
   NH3 + S-Inosyl-L-homocysteine → H2O + S-Adenosyl-homocysteine + H+  (cytosol)

5. uroporphyrinogen methyltransferase (rxn09557), EC 2.1.1.107
   2 S-Adenosyl-L-methionine + UroporphyrinogenIII ⇌ 2 S-Adenosyl-homocysteine + 4 H+ + Sirohydrochlorin  (cytosol)

6. sirohydrochlorin ferrochelatase (rxn12221)
   Fe2+ + Sirohydrochlorin ⇌ 2 H+ + Siroheme  (cytosol)

7. Biomass_Bacteria
   54.613 H2O + 59.98 ATP + 0.001787 NAD + 4.5e-05 NADH + 0.000335 NADPH + 0.000112 NADP + 0.000168 CoA + 0.01128 NH3 + 0.000223 FAD + 0.000223 Pyridoxal phosphate + 0.000223 S-Adenosyl-L-methionine + 0.000279 Acetyl-CoA + 0.2557 L-Glutamate + 0.000223 Heme + 0.003008 Mn2+ + 0.5953 Glycine + 0.003008 Zn2+ + 0.4991 L-Alanine + 0.2091 GTP + 0.3334 L-Lysine + 0.2342 L-Aspartate + 0.000223 GSH + 0.00376 Sulfate + 0.2874 L-Arginine + 0.1298 CTP + 0.2557 L-Glutamine + 0.2097 L-Serine + 0.000223 TPP + 0.003008 Cu2+ + 0.1493 L-Methionine + 0.1401 UTP + 0.004512 Ca2+ + 0.05523 L-Tryptophan + 0.18 L-Phenylalanine + 0.134 L-Tyrosine + 3.1e-05 Malonyl-CoA + 9.8e-05 Succinyl-CoA + 0.08899 L-Cysteine + 0.000223 Tetrahydrofolate + 0.004512 Cl- + 0.4378 L-Leucine + 0.02481 dATP + 0.03327 Putrescine + 0.0921 L-Histidine + 0.000223 5-10-Methylenetetrahydrofolate + 0.2148 L-Proline + 0.2342 L-Asparagine + 0.003008 Co2+ + 0.4119 L-Valine + 0.2465 L-Threonine + 0.000223 10-Formyltetrahydrofolate + 0.000223 Chorismate + 0.000223 Riboflavin + 0.02561 dGTP + 0.007519 Mg + 0.006744 Spermidine + 0.2823 L-Isoleucine + 0.000223 5-Methyltetrahydrofolate + 0.02561 dCTP + 0.02481 TTP + 0.000223 Siroheme + 5.5e-05 Bactoprenyl diphosphate + 0.006767 Fe2+ + 0.006767 fe3 + 0.001345 two linked disacharide tripeptide murein units (uncrosslinked, middle of chain) + 0.000605 two disacharide linked murein units, tripeptide crosslinked tetrapeptide (A2pm->D-ala) (middle of chain) + 0.005381 two linked disacharide tetrapeptide murein units (uncrosslinked, middle of chain) + 0.005448 two disacharide linked murein units, tetrapeptide corsslinked tetrapeptide (A2pm->D-ala) (middle of chain) + 0.000673 three disacharide linked murein units (tetrapeptide crosslinked tetrapeptide (A2pm->D-ala) & tetrapeptide corsslinked tetrapeptide (A2pm->D-ala)) (middle of chain) → 59.81 ADP + 58.8062 Phosphate + 0.7498 PPi + 59.81 H+ + Biomass  (cytosol)

8. ATP:D-fructose 6-phosphotransferase (rxn00547), EC 2.7.1.1, 2.7.1.4
   ATP + D-Fructose → ADP + D-fructose-6-phosphate  (cytosol)

9. Pyrophosphate:D-fructose-6-phosphate 1-phosphotransferase (rxn00551), EC 2.7.1.90
   PPi + D-fructose-6-phosphate → Phosphate + H+ + D-fructose-1,6-bisphosphate  (cytosol)

10. fructose-bisphosphate oxidase (rxn10520)
   NAD + D-fructose-1,6-bisphosphate ⇌ NADH + H+ + 4-ketofructose 1,6-bisphosphate  (cytosol)

11. 4-ketofructose 1,6-bisphosphate phosphatase (rxn10422)
   4-ketofructose 1,6-bisphosphate ⇌ Phosphate + 4,5-diketo-6-deoxyfructose 1-phosphate  (cytosol)

12. 6-deoxy-5-ketofructose 1-phosphate synthase (rxn10494)
   NADH + H+ + 4,5-diketo-6-deoxyfructose 1-phosphate ⇌ NAD + 6-deoxy-5-ketofructose 1-phosphate  (cytosol)

13. 6-deoxy-5-ketofructose 1-phosphate reductase (rxn10493)
   NADH + H+ + 6-deoxy-5-ketofructose 1-phosphate ⇌ NAD + 6-deoxy-5-ketomannitol 1-phosphate  (cytosol)

14. 6-deoxy-5-ketomannitol 1-phosphate:L-aspartate semialdehyde ligase (rxn10495)
   L-Aspartate4-semialdehyde + 6-deoxy-5-ketomannitol 1-phosphate ⇌ Glyceraldehyde3-phosphate + 3,7-dideoxy-D-threo-hepto-2-amino-6-ulosonate  (cytosol)

15. D-xylulose-5-phosphate:thiamin diphosphate (rxn04676), EC 2.2.1.1, 2.2.1.3
   TPP + D-Xylulose5-phosphate ⇌ Glyceraldehyde3-phosphate + 2-(1,2-Dihydroxyethyl)-TPP  (cytosol)

16. Hypothetical enzyme (rxn13147)
   H2O + Pyruvate + Glyceraldehyde3-phosphate → Phosphate + CO2 + 1-Deoxy-D-xylulose  (cytosol)

17. 1-Deoxy-D-xylulose kinase (rxn08380), EC 2.7.1.-
   ATP + 1-Deoxy-D-xylulose → ADP + 1-deoxy-D-xylulose5-phosphate  (cytosol)

18. thiazole phosphate synthesis (rxn09310)
   ATP + L-Tyrosine + L-Cysteine + 1-deoxy-D-xylulose5-phosphate → H2O + CO2 + PPi + AMP + L-Alanine + 4-Methyl-5--2-phosphoethyl-thiazole + 4-Hydroxy-benzylalcohol  (cytosol)

19. g-glutamyltransferase (rxn09521), EC 2.3.2.2
   L-Alanine + GSH ⇌ Cys-Gly + 5-L-Glutamyl-L-alanine  (cytosol)

20. L-amino acid ligase (Ala-Ala) (rxn09934)
   ATP + 2 L-Alanine ⇌ ADP + Phosphate + Ala-Ala  (cytosol)

21. murein crosslinking transpeptidase 1B:(A2pm->A2pm) (periplasm) (rxn08888)
   two linked disacharide pentapeptide murein units (uncrosslinked, middle of chain) ⇌ Ala-Ala + two disacharide linked murein units, pentapeptide corsslinked tripeptide (A2pm->A2pm) (middle of chain)  (cytosol)

22. murein L,D-endopeptidase (murein5px3p) (periplasm) (rxn08932)
   H2O + two disacharide linked murein units, pentapeptide corsslinked tripeptide (A2pm->A2pm) (middle of chain) ⇌ two linked disacharide pentapeptide and tripeptide murein units (uncrosslinked, middle of chain)  (cytosol)

23. murein D,D-carboxypeptidase (murein5p3p) (periplasm) (rxn08894), EC 3.4.16.4
   H2O + two linked disacharide pentapeptide and tripeptide murein units (uncrosslinked, middle of chain) ⇌ D-Alanine + two linked disacharide tetrapeptide and tripeptide murein units (uncrosslinked, middle of chain)  (cytosol)

24. murein crosslinking transpeptidase 1A:(A2pm->D-ala) (periplasm) (rxn08889)
   three linked disacharide pentapeptide murein units (uncrosslinked, middle of chain) ⇌ 2 D-Alanine + three disacharide linked murein units (pentapeptide crosslinked tetrapeptide (A2pm->D-ala) tetrapeptide corsslinked tetrapeptide (A2pm->D-ala)) (middle of chain)  (cytosol)

25. murein D,D-carboxypeptidase (murein5px4p) (periplasm) (rxn08890), EC 3.4.16.4
   H2O + two disacharide linked murein units, pentapeptide crosslinked tetrapeptide (A2pm->D-ala) (middle of chain) ⇌ D-Alanine + two disacharide linked murein units, tetrapeptide corsslinked tetrapeptide (A2pm->D-ala) (middle of chain)  (cytosol)

26. murein D,D-carboxypeptidase (murein5px4px4p) (periplasm) (rxn08891), EC 3.4.16.4
   H2O + three disacharide linked murein units (pentapeptide crosslinked tetrapeptide (A2pm->D-ala) tetrapeptide corsslinked tetrapeptide (A2pm->D-ala)) (middle of chain) ⇌ D-Alanine + three disacharide linked murein units (tetrapeptide crosslinked tetrapeptide (A2pm->D-ala) & tetrapeptide corsslinked tetrapeptide (A2pm->D-ala)) (middle of chain)  (cytosol)

27. murein D,D-carboxypeptidase (murein5p5p) (periplasm) (rxn08892), EC 3.4.16.4
   H2O + two linked disacharide pentapeptide murein units (uncrosslinked, middle of chain) ⇌ D-Alanine + two linked disacharide pentapeptide and tetrapeptide murein units (uncrosslinked, middle of chain)  (cytosol)

28. murein D,D-carboxypeptidase (murein5p4p) (periplasm) (rxn08893), EC 3.4.16.4
   H2O + two linked disacharide pentapeptide and tetrapeptide murein units (uncrosslinked, middle of chain) ⇌ D-Alanine + two linked disacharide tetrapeptide murein units (uncrosslinked, middle of chain)  (cytosol)

29. murein L,D-carboxypeptidase (murein4p3p) (periplasm) (rxn08929), EC 3.4.17.13
   H2O + two linked disacharide tetrapeptide and tripeptide murein units (uncrosslinked, middle of chain) ⇌ D-Alanine + two linked disacharide tripeptide murein units (uncrosslinked, middle of chain)  (cytosol)

30. D-alanine-poly(phosphoribitol) ligase (rxn10191), EC 6.1.1.13
   45 ATP + 45 D-Alanine + Prenol-45n teichoic acid → 45 PPi + 45 AMP + Prenol-45n teichoic acid-alanine substituted  (cytosol)

31. murein D,D-endopeptidase (murein5px4p) (periplasm) (rxn08897)
   H2O + two disacharide linked murein units, pentapeptide crosslinked tetrapeptide (A2pm->D-ala) (middle of chain) ⇌ two linked disacharide pentapeptide and tetrapeptide murein units (uncrosslinked, middle of chain)  (cytosol)

32. murein D,D-endopeptidase (murein3px4p) (periplasm) (rxn08896)
   H2O + two disacharide linked murein units, tripeptide crosslinked tetrapeptide (A2pm->D-ala) (middle of chain) ⇌ two linked disacharide tetrapeptide and tripeptide murein units (uncrosslinked, middle of chain)  (cytosol)

33. 4-hydroxy-benzyl-alcohol dehydrogenase (rxn12239)
   NAD + 4-Hydroxy-benzylalcohol ⇌ NADH + H+ + p-Hydroxybenzaldehyde  (cytosol)

34. Enoyl-CoA hydratase/aldolase (rxn12676)
   H2O + 4-Coumaroyl-CoA ⇌ Acetyl-CoA + p-Hydroxybenzaldehyde  (cytosol)

35. Acetyl-CoA:citrate CoA-transferase (rxn00972), EC 2.8.3.10
   Acetyl-CoA + Citrate ⇌ Acetate + (3S)-Citryl-CoA  (cytosol)

36. O-Acetylhomoserine succinate-lyase (adding cysteine) (rxn03382), EC 2.5.1.48
   Selenocysteine + O-Acetylhomoserine ⇌ Acetate + H+ + Selenocystathionine  (cytosol)

37. Acetate:citrate-(pro-3S)-lyase(thiol-form) ligase (AMP-forming) (rxn06694), EC 6.2.1.22
   ATP + Acetate + H+ + Citrate (pro-3S)-lyase (thiol form) ⇌ PPi + AMP + Citrate (pro-3S)-lyase (acetyl form)  (cytosol)

38. Selenocystathionine Lysteine-lyase (deaminating) (rxn03374), EC 4.4.1.1
   H2O + Selenocystathionine ⇌ NH3 + 2-Oxobutyrate + Selenocysteine  (cytosol)

39. 2-oxobutanoate:ferredoxin 2-oxidoreductase (CoA-propionylating) (rxn05940), EC 1.2.7.1, 1.2.7.2
   CoA + 2-Oxobutyrate + Oxidizedferredoxin ⇌ CO2 + H+ + Propionyl-CoA + Reducedferredoxin  (cytosol)

40. Ferredoxin:NADP+ oxidoreductase (rxn05937), EC 1.18.1.2
   NADP + H+ + Reducedferredoxin ⇌ NADPH + Oxidizedferredoxin  (cytosol)

41. Reduced ferredoxin:H+ oxidoreductase (rxn05759), EC 1.12.7.2
   2 Oxidizedferredoxin + H2 → 2 H+ + 2 Reducedferredoxin  (cytosol)

42. rxn05938, EC 1.2.7.1
   CoA + Pyruvate + Oxidizedferredoxin → CO2 + Acetyl-CoA + H+ + Reducedferredoxin  (cytosol)

43. Acetyl-CoA:chloramphenicol O3-acetyltransferase (rxn02199), EC 2.3.1.28
   Acetyl-CoA + Chloramphenicol → CoA + Chloramphenicol 3-acetate  (cytosol)

44. Acetyl-CoA carboxylase, mitochondrial (rxn12991)
   H2O + ATP + CO2 + Acetyl-CoA ⇌ ADP + Phosphate + 2 H+ + Malonyl-CoA  (cytosol)

45. 4-hydroxybenzoyl-CoA formation (rxn13207)
   H2O + NAD + CoA + 4-Coumaroyl-CoA ⇌ NADH + Acetyl-CoA + H+ + 4-hydroxybenoyl-CoA  (cytosol)

46. 4-hydroxybenzoate formation (rxn13208)
   H2O + 4-hydroxybenoyl-CoA ⇌ CoA + H+ + 4-Hydroxybenzoate  (cytosol)

47. L-Serine hydro-lyase (adding homocysteine) (rxn03380), EC 4.2.1.22
   H2O + Selenocystathionine → L-Serine + Selenohomocysteine  (cytosol)

48. L-Serine hydro-lyase (adding homocysteine) (rxn00953), EC 4.2.1.22
   L-Serine + Homocysteine → H2O + Cystathionine  (cytosol)

49. O-Succinyl-L-homoserine succinate-lyase (adding cysteine) (rxn01816), EC 2.5.1.48, 4.2.99.9
   Succinate + Cystathionine ⇌ L-Cysteine + O-Succinyl-L-homoserine  (cytosol)

50. phosphopantothenate-cysteine ligase (rxn10003), EC 6.3.2.5
   CTP + L-Cysteine + 4-phosphopantothenate → Phosphate + H+ + CDP + (R)-4'-Phosphopantothenoyl-L-cysteine  (cytosol)

51. D-Sedoheptulose-7-phosphate:thiamin diphosphate (rxn04678), EC 2.2.1.1
   TPP + Sedoheptulose7-phosphate ⇌ ribose-5-phosphate + 2-(1,2-Dihydroxyethyl)-TPP  (cytosol)

52. 3,7-dideoxy-D-threo-hepto-2,6-diulosonate synthase (rxn10501)
   H2O + NAD + 3,7-dideoxy-D-threo-hepto-2-amino-6-ulosonate ⇌ NADH + NH3 + H+ + 3,7-dideoxy-D-threo-hepto-2,6-diulosonate  (cytosol)

53. 3-dehydroquinate synthase (rxn10492)
   3,7-dideoxy-D-threo-hepto-2,6-diulosonate ⇌ 5-Dehydroquinate  (cytosol)

54. CTP:D-fructose-6-phosphate 1-phosphotransferase (rxn00554), EC 2.7.1.11
   CTP + D-fructose-6-phosphate → CDP + D-fructose-1,6-bisphosphate  (cytosol)

55. UTP:D-fructose-6-phosphate 1-phosphotransferase (rxn00556), EC 2.7.1.11
   UTP + D-fructose-6-phosphate → UDP + D-fructose-1,6-bisphosphate  (cytosol)

56. ITP:D-fructose-6-phosphate 1-phosphotransferase (rxn00557), EC 2.7.1.11
   ITP + D-fructose-6-phosphate → IDP + D-fructose-1,6-bisphosphate  (cytosol)

57. adentylate kinase (ITP) (rxn08067), EC 2.7.4.3
   AMP + ITP ⇌ ADP + IDP  (cytosol)

58. D-Glucose-6-phosphate ketol-isomerase (rxn00558), EC 5.3.1.9
   D-glucose-6-phosphate ⇌ D-fructose-6-phosphate  (cytosol)

59. D-Mannose-6-phosphate ketol-isomerase (rxn00559), EC 5.3.1.8
   D-mannose-6-phosphate ⇌ D-fructose-6-phosphate  (cytosol)

60. Glucosamine-6-phosphate deaminase (rxn13141)
   H2O + D-Glucosamine1-phosphate ⇌ NH3 + D-fructose-6-phosphate  (cytosol)

61. Glycerophosphodiester glycerophosphohydrolase (rxn00622), EC 3.1.4.46
   H2O + Glycerophosphodiester → Alcohol + Glycerol-3-phosphate  (cytosol)

62. Phosphatidylglycerol synthase (n-C12:0) (rxn09108), EC 2.7.8.5
   Glycerol-3-phosphate + CDP-1,2-didodecanoylglycerol ⇌ CMP + Phosphatidylglycerophosphate didodecanoyl  (cytosol)

63. Phosphatidylglycerol synthase (n-C14:0) (rxn09109), EC 2.7.8.5
   Glycerol-3-phosphate + CDP-1,2-ditetradecanoylglycerol ⇌ CMP + Phosphatidylglycerophosphate ditetradecanoyl  (cytosol)

64. Phosphatidylglycerol synthase (n-C14:1) (rxn09110), EC 2.7.8.5
   Glycerol-3-phosphate + CDP-1,2-ditetradec-7-enoylglycerol ⇌ CMP + Phosphatidylglycerophosphate ditetradec-7-enoyl  (cytosol)

65. Phosphatidylglycerol synthase (n-C16:0) (rxn09111), EC 2.7.8.5
   Glycerol-3-phosphate + CDP-1,2-dihexadecanoylglycerol → CMP + Phosphatidylglycerophosphate dihexadecanoyl  (cytosol)

66. Phosphatidylglycerol synthase (n-C16:1) (rxn09112), EC 2.7.8.5
   Glycerol-3-phosphate + CDP-1,2-dihexadec-9-enoylglycerol ⇌ CMP + Phosphatidylglycerophosphate dihexadec-9-enoyl  (cytosol)

67. Phosphatidylglycerol synthase (n-C18:0) (rxn09113), EC 2.7.8.5
   Glycerol-3-phosphate + CDP-1,2-dioctadecanoylglycerol ⇌ CMP + Phosphatidylglycerophosphate dioctadecanoyl  (cytosol)

68. Phosphatidylglycerol synthase (n-C18:1) (rxn09114), EC 2.7.8.5
   Glycerol-3-phosphate + CDP-1,2-dioctadec-11-enoylglycerol ⇌ CMP + Phosphatidylglycerophosphate dioctadec-11-enoyl  (cytosol)

69. isoheptadecanoyl-CDPdiacylglycerol:sn-glycerol-3-phosphate 3-phosphatidyltransferase (rxn10259), EC 2.7.8.5
   Glycerol-3-phosphate + CDP-1,2-diisoheptadecanoylglycerol → CMP + Diisoheptadecanoylphosphatidylglycerophosphate  (cytosol)

70. anteisoheptadecanoyl-CDPdiacylglycerol:sn-glycerol-3-phosphate 3-phosphatidyltransferase (rxn10260), EC 2.7.8.5
   Glycerol-3-phosphate + CDP-1,2-dianteisoheptadecanoylglycerol → CMP + Dianteisoheptadecanoylphosphatidylglycerophosphate  (cytosol)

71. isotetradecanoyl-CDPdiacylglycerol:sn-glycerol-3-phosphate 3-phosphatidyltransferase (rxn10261), EC 2.7.8.5
   Glycerol-3-phosphate + CDP-1,2-diisotetradecanoylglycerol → CMP + Diisotetradecanoylphosphatidylglycerophosphate  (cytosol)

72. isopentadecanoyl-CDPdiacylglycerol:sn-glycerol-3-phosphate 3-phosphatidyltransferase (rxn10262), EC 2.7.8.5
   Glycerol-3-phosphate + CDP-1,2-diisopentadecanoylglycerol → CMP + Diisopentadecanoylphosphatidylglycerophosphate  (cytosol)

73. anteisopentadecanoyl-CDPdiacylglycerol:sn-glycerol-3-phosphate 3-phosphatidyltransferase (rxn10263), EC 2.7.8.5
   Glycerol-3-phosphate + CDP-1,2-dianteisopentadecanoylglycerol → CMP + Dianteisopentadecanoylphosphatidylglycerophosphate  (cytosol)

74. isohexadecanoyl-CDPdiacylglycerol:sn-glycerol-3-phosphate 3-phosphatidyltransferase (rxn10264), EC 2.7.8.5
   Glycerol-3-phosphate + CDP-1,2-diisohexadecanoylglycerol → CMP + Diisohexadecanoylphosphatidylglycerophosphate  (cytosol)

75. sn-Glycero-3-phospho-1-inositol glycerophosphohydrolase (rxn00889), EC 3.1.4.44, 3.1.4.46
   H2O + sn-glycero-3-Phospho-1-inositol → Glycerol-3-phosphate + L-Inositol  (cytosol)

76. S-(5-deoxy-D-ribos-5-yl)-L-homocysteine homocysteine-lyase (rxn00955), EC 4.4.1.21
   H2O + S-Ribosylhomocysteine → D-Ribose + Homocysteine  (cytosol)

77. N-D-ribosylpurine ribohydrolase (rxn01683), EC 3.2.2.1
   H2O + Nebularine ⇌ D-Ribose + Purine  (cytosol)

78. Purine nucleoside:orthophosphate ribosyltransferase (rxn01684), EC 2.4.2.1
   Phosphate + H+ + Nebularine ⇌ Purine + Ribose 1-phosphate  (cytosol)

79. Carbamoyl-phosphate:putrescine carbamoyltransferase (rxn01020), EC 2.1.3.6
   Putrescine + Carbamoylphosphate → Phosphate + 2 H+ + N-Carbamoylputrescine  (cytosol)

80. Lactose 6-phosphate galactohydrolase (rxn01228), EC 3.2.1.23
   H2O + Lactose-6-phosphate → Phosphate + H+ + LACT  (cytosol)

81. Lactose galactohydrolase (rxn00816), EC 3.2.1.108, 3.2.1.23
   H2O + LACT → D-Glucose + Galactose  (cytosol)

82. Amylomaltase (maltohexaose) (rxn08129), EC 2.4.1.25
   Maltose + Maltohexaose ⇌ D-Glucose + Maltoheptaose  (cytosol)

83. Glucokinase (rxn09502), EC 2.7.1.2
   ATP + D-Glucose → ADP + beta-D-Glucose 6-phosphate  (cytosol)

84. beta-glucosidase (methyl-alpha-D-glucoside) (rxn09978), EC 3.2.1.21
   H2O + alpha-Methyl-D-glucoside ⇌ D-Glucose + Methanol  (cytosol)

85. beta-glucosidase (rxn09979), EC 3.2.1.21
   H2O + beta-Methylglucoside ⇌ D-Glucose + Methanol  (cytosol)

86. aldose-1-epimerase (rxn08582), EC 5.1.3.3
   beta D-Galactose ⇌ Galactose  (cytosol)

87. butanoate:NAD+ delta2-oxidoreductase (rxn01237), EC 1.3.1.31
   NADH + H+ + 2-Butenoate → NAD + Butyrate  (cytosol)

88. Pyridoxal:oxygen 4-oxidoreductase (rxn01250), EC 1.2.3.1, 1.2.3.8
   H2O + O2 + Pyridoxal → 2 H+ + O2- + 4-Pyridoxate  (cytosol)

89. rubredoxin:superoxide oxidoreductase (rxn06958), EC 1.15.1.2
   2 H+ + O2- + Reduced rubredoxin ⇌ H2O2 + Oxidized rubredoxin  (cytosol)

90. CTP:Sedoheptulose 7-phosphate 1-phosphotransferase (rxn01346), EC 2.7.1.11
   CTP + Sedoheptulose7-phosphate → CDP + Sedoheptulose 1,7-bisphosphate  (cytosol)

91. UTP:Sedoheptulose 7-phosphate 1-phosphotransferase (rxn01347), EC 2.7.1.11
   UTP + Sedoheptulose7-phosphate → UDP + Sedoheptulose 1,7-bisphosphate  (cytosol)

92. ITP:Sedoheptulose 7-phosphate 1-phosphotransferase (rxn01348), EC 2.7.1.11
   ITP + Sedoheptulose7-phosphate → IDP + Sedoheptulose 1,7-bisphosphate  (cytosol)

93. 3-Hydroxy-2-methylpropanoate:NAD+ oxidoreductase (rxn01480), EC 1.1.1.31, 1.1.1.35
   NADH + H+ + 3-Oxo-2-methylpropanoate → NAD + 3-Hydroxyisobutyrate  (cytosol)

94. N-D-Ribosylpyrimidine ribohydrolase (rxn01563), EC 3.2.2.8
   H2O + N-D-Ribosylpyrimidine → H+ + D-Ribose + Pyrimidine  (cytosol)

95. Shikimate:NADP+ 5-oxidoreductase (rxn01741), EC 1.1.1.25
   NADPH + H+ + 5-Dehydroshikimate → NADP + Shikimate  (cytosol)

96. 2-Acyl-sn-glycero-3-phosphocholine acylhydrolase (rxn01982), EC 3.1.1.5
   H2O + 3-Lysolecithin → Carboxylic acid + H+ + Glycerophosphocholine  (cytosol)

97. D-O-Phosphoserine phosphohydrolase (rxn02046), EC 3.1.3.3
   H2O + D-O-Phosphoserine → Phosphate + H+ + D-Serine  (cytosol)

98. 2-Propyn-1-al:NAD+ oxidoreductase (rxn02106), EC 1.2.1.3
   H2O + NAD + 2-Propyn-1-al → NADH + 2 H+ + Propynoate  (cytosol)

99. dTDPglucose 4-epimerase (rxn02138), EC 5.1.3.2
   dTDPglucose ⇌ dTDP-galactose  (cytosol)

100. 1-Palmitoylglycerol-3-phosphate:NADP+ oxidoreductase (rxn02410), EC 1.1.1.101
   NADPH + H+ + Palmitoylglycerone phosphate → NADP + 1-Palmitoylglycerol 3-phosphate  (cytosol)

101. Galactosylglycerol galactohydrolase (rxn02581), EC 3.2.1.23
   H2O + Galactosylglycerol → Glycerol + Galactose  (cytosol)

102. (S,S)-Butane-2,3-diol:NAD+ oxidoreductase (rxn02632), EC 1.1.1.76
   NAD + (S,S)-2,3-Butanediol ⇌ NADH + H+ + (S)-Acetoin  (cytosol)

103. (S)-Methylmalonate semialdehyde:oxygen oxidoreductase (rxn02730), EC 1.2.3.1
   H2O + O2 + 3-Oxo-2-methylpropanoate → 2 H+ + O2- + Methylmalonate  (cytosol)

104. Digalactosylceramide galactohydrolase (rxn02822), EC 3.2.1.22
   H2O + Digalactosylceramide → Galactose + Cerebroside  (cytosol)

105. Trihexosylceramide N-acetylhexosaminohydrolase (rxn02922), EC 3.2.1.52
   H2O + Globoside → N-Acetyl-D-chondrosamine + Trihexosylceramide  (cytosol)

106. (S)-4-Amino-5-oxopentanoate:NADP+ 5-oxidoreductase (rxn02990), EC 1.2.1.41
   NADP + Phosphate + L-Glutamate1-semialdehyde ⇌ NADPH + L-Glutamyl 1-phosphate  (cytosol)

107. Glycodeoxycholate amidohydrolase (rxn03094), EC 3.5.1.24
   H2O + Glycodeoxycholate ⇌ Glycine + Deoxycholate  (cytosol)

108. Succinyl-CoA:glycine C-succinyl-transferase(decarboxylating) (rxn00600), EC 2.3.1.37
   Glycine + Succinyl-CoA ⇌ CoA + 2-Amino-3-oxoadipate  (cytosol)

109. Succinyl-CoA:glycine C-succinyl-transferase(decarboxylating) (rxn01627), EC 2.3.1.37
   H+ + 2-Amino-3-oxoadipate → CO2 + 5-Aminolevulinate  (cytosol)

110. glycine-cleavage complex (lipoamide), mitochondrial (rxn09499), EC 1.4.4.2
   Glycine + H+ + Lipoamide ⇌ CO2 + S-aminomethyldihydrolipoamide  (cytosol)

111. glycine-cleavage system (lipoamide) irreversible, mitochondrial (rxn09498), EC 2.1.2.10
   Tetrahydrofolate + S-aminomethyldihydrolipoamide ⇌ NH3 + 5-10-Methylenetetrahydrofolate + Dihydrolipoamide  (cytosol)

112. TMDSf (rxn11007), EC 2.1.1.45
   5-10-Methylenetetrahydrofolate + dUMP + FMNH2 ⇌ FMN + Tetrahydrofolate + dTMP  (cytosol)

113. PDH2 (rxn10951), EC 1.2.7.1
   CoA + Pyruvate + FMN + H+ → CO2 + Acetyl-CoA + FMNH2  (cytosol)

114. Dihydrolipoamide:NAD+ oxidoreductase (rxn01241), EC 1.8.1.4
   NAD + Dihydrolipoamide ⇌ NADH + H+ + Lipoamide  (cytosol)

115. pyruvate:[dihydrolipoyllysine-residue (rxn01242), EC 1.2.4.1
   Pyruvate + H+ + Lipoamide → CO2 + S-Acetyldihydrolipoamide  (cytosol)

116. 3-methyl-2-oxobutanoate:[dihydrolipoyllysine-residue (rxn01244), EC 1.2.4.4
   H+ + 3-Methyl-2-oxobutanoate + Lipoamide → CO2 + S-(2-Methylpropionyl)-dihydrolipoamide  (cytosol)

117. 4-methyl-2-oxopentanoate:[dihydrolipoyllysine-residue (rxn01245), EC 1.2.4.4
   H+ + 4MOP + Lipoamide → CO2 + S-(3-Methylbutanoyl)-dihydrolipoamide  (cytosol)

118. (S)-3-Methyl-2-oxopentanoate:[dihydrolipoyllysine-residue (rxn02950), EC 1.2.4.4
   H+ + Lipoamide + 3MOP → CO2 + S-(2-Methylbutanoyl)-dihydrolipoamide  (cytosol)

119. 4-methyl-2-oxopentanoate:[dihydrolipoyllysine-residue (rxn06031), EC 1.2.4.4
   H+ + 4MOP + Lipoamide → CO2 + S-(3-Methylbutanoyl)-dihydrolipoamide-E  (cytosol)

120. (S)-3-Methyl-2-oxopentanoate:[dihydrolipoyllysine-residue (rxn06621), EC 1.2.4.4
   H+ + Lipoamide + 3MOP → CO2 + S-(2-Methylbutanoyl)-dihydrolipoamide-E  (cytosol)

121. Taurodeoxycholate amidohydrolase (rxn03095), EC 3.5.1.24
   H2O + Taurodeoxycholate ⇌ Taurine + Deoxycholate  (cytosol)

122. 1-(1-Alkenyl)-sn-glycero-3-phosphocholine acylhydrolase (rxn03102), EC 3.1.1.5
   H2O + 1-Alkenylglycerophosphocholine → H+ + Glycerophosphocholine + Alkenate  (cytosol)

123. UDPgalactose:beta-D-galactosyl-1,4-N-acetyl-D-glucosamine (rxn03123), EC 2.4.1.87
   UDP-galactose + N-Acetyllactosamine ⇌ UDP + alpha-D-Galactosyl-1,3-beta-D-galactosyl-1,4-N-acetyl-D-glucosamine  (cytosol)

124. UDPgalactose:beta-D-galactosyl-beta-1,4-N-acetyl-D-glucosaminyl- (rxn03158), EC 2.4.1.87
   UDP-galactose + beta-D-Galactosyl-beta-1,4-N-acetyl-D-glucosaminylglycopeptide ⇌ UDP + alpha-D-Galactosyl-1,3-D-galactosylbeta-1,4-N-acetyglucosaminyl- glycopeptide  (cytosol)

125. ATP:L-methione S-adenosyltransferase (rxn03264), EC 2.5.1.6
   H2O + ATP + Selenomethionine ⇌ Phosphate + PPi + Se-Adenosylselenomethionine  (cytosol)

126. rxn03282, EC 1.1.1.1
   NAD + 5beta-Cholestane-3alpha,7alpha,26-triol ⇌ NADH + H+ + 3alpha,7alpha-Dihydroxy-5beta-cholestan-26-al  (cytosol)

127. 3alpha,7alpha-Dihydroxy-5beta-cholestan-26-al:NAD+ oxidoreductase (rxn03106), EC 1.2.1.3
   H2O + NAD + 3alpha,7alpha-Dihydroxy-5beta-cholestan-26-al → NADH + 2 H+ + 3alpha,7alpha-Dihydroxy-5beta-cholestanate  (cytosol)

128. 5-Hydroxyindoleacetaldehyde:oxygen oxidoreductase (rxn03355), EC 1.2.3.1
   H2O + 5-Hydroxyindoleacetaldehyde → 3 H+ + 5-Hydroxyindoleacetate  (cytosol)

129. Bilirubin beta-diglucuronide glucuronosohydrolase (rxn03387), EC 3.2.1.31
   2 H2O + 4 H+ + Bilirubin-bisglucuronoside → 2 Glucuronate + D-Urobilinogen  (cytosol)

130. Bilirubin beta-diglucuronide glucuronosohydrolase (rxn11641), EC 1.-.-.-, 3.2.1.31
   2 H2O + 6 H+ + Bilirubin-bisglucuronoside + Donor ⇌ 2 Glucuronate + D-Urobilinogen + Oxidized donor  (cytosol)

131. Undecaprenyl-diphospho-N-acetylmuramoyl-(N-acetylglucosamine)- (rxn03406), EC 6.3.1.2
   ATP + NH3 + Undecaprenyl-diphospho-N-acetylmuramoyl-(N-acetylglucosamine)-L-alanyl-D-glutamyl-L-lysyl-D-alanyl-D-alanine → ADP + Phosphate + H+ + Undecaprenyl-diphospho-N-acetylmuramoyl-(N-acetylglucosamine)-L-alanyl-D-glutaminyl-L-lysyl-D-alanyl-D-alanine  (cytosol)

132. L-Alanyl-tRNA:UDP-N-acetylmuramoyl-L-alanyl-D-glutamyl-L-lysyl-D- (rxn06836), EC 2.3.2.10
   Undecaprenyl-diphospho-N-acetylmuramoyl-(N-acetylglucosamine)-L-alanyl-D-glutaminyl-L-lysyl-D-alanyl-D-alanine + 5 Glycyl-tRNA(Gly) → 5 H+ + Undecaprenyl-diphospho-N-acetylmuramoyl-(N-acetylglucosamine)-L- alanyl-D-glutaminyl-L-lysyl-(glycyl)5-D-alanyl-D-alanine + 5 tRNA(Gly)  (cytosol)

133. L-Alanyl-tRNA:UDP-N-acetylmuramoyl-L-alanyl-D-glutamyl-L-lysyl-D- (rxn06837), EC 2.3.2.10
   4 H+ + Undecaprenyl-diphospho-N-acetylmuramoyl-(N-acetylglucosamine)-L- alanyl-D-isoglutaminyl-L-lysyl-(glycyl)5-D-alanyl-D-alanine + 5 tRNA(Gly) → Undecaprenyl-diphospho-N-acetylmuramoyl-(N-acetylglucosamine)-L-alanyl-D-isoglutaminyl-L-lysyl-D-alanyl-D-alanine + 5 Glycyl-tRNA(Gly)  (cytosol)

134. L-Alanyl-tRNA:UDP-N-acetylmuramoyl-L-alanyl-D-glutamyl-L-lysyl-D- (rxn06838), EC 2.3.2.10
   Undecaprenyl-diphospho-N-acetylmuramoyl-(N-acetylglucosamine)-L-alanyl-D-glutaminyl-meso-2,6-diaminopimeloyl-D-alanyl-D-alanine + 5 Glycyl-tRNA(Gly) → 5 H+ + Undecaprenyl-diphospho-N-acetylmuramoyl-(N-acetylglucosamine)-L- alanyl-D-glutaminyl-meso-2,6-diaminopimeloyl-(glycyl)5-D-alanyl-D- alanine + 5 tRNA(Gly)  (cytosol)

135. Undecaprenyl-diphospho-N-acetylmuramoyl-(N-acetylglucosamine)- (rxn03409), EC 6.3.1.2
   ATP + NH3 + Undecaprenyl-diphospho-N-acetylmuramoyl--N-acetylglucosamine-L-ala-D-glu-meso-2-6-diaminopimeloyl-D-ala-D-ala → ADP + Phosphate + H+ + Undecaprenyl-diphospho-N-acetylmuramoyl-(N-acetylglucosamine)-L-alanyl-D-glutaminyl-meso-2,6-diaminopimeloyl-D-alanyl-D-alanine  (cytosol)

136. Gal-beta1->3GalNAc-beta1->4Gal-beta1->4Glc-beta1->1'Cer (rxn03462), EC 3.2.1.23
   H2O + GA1 → Galactose + GA2  (cytosol)

137. beta-D-Galactosyl-1,4-beta-D-glucosylceramide (rxn02495), EC 3.2.1.52
   H2O + GA2 → N-Acetyl-D-chondrosamine + LacCer  (cytosol)

138. rxn03548, EC 1.1.1.1
   trans-3-Chloro-2-propene-1-ol → 2 H+ + 3-Chloroallyl aldehyde  (cytosol)

139. ADPglucose:sn-glycerol-3-phosphate 2-beta-D-glucosyltransferase (rxn03553), EC 1.2.1.3
   H2O + 3-Chloroallyl aldehyde → 3 H+ + cis-3-Chloroacrylic acid  (cytosol)

140. rxn03549, EC 1.1.1.1
   cis-3-Chloro-2-propene-1-ol → 2 H+ + 3-Chloroallyl aldehyde  (cytosol)

141. Ferrocytochrome-c:Fe3+ oxidoreductase (rxn03628), EC 1.9.99.1
   Cytochrome c2+ + fe3 → Cytochrome c3+ + Fe2+  (cytosol)

142. Mycobactin Fe transfer (rxn10798)
   Iron(II) mycobactin T ⇌ Fe2+ + mycobactin T  (cytosol)

143. Ferrochelatase (rxn10790)
   Protoporphyrin + Iron(II) mycobactin T ⇌ Heme + 2 H+ + mycobactin T  (cytosol)

144. ferrochelatase (rxn12218)
   Fe2+ + Protoporphyrin ⇌ Heme + 2 H+  (cytosol)

145. nitric oxide, NAD(P)H2:oxygen oxidoreductase (rxn03990), EC 1.14.12.17
   NADH + 2 O2 + 2 NO → NAD + H+ + 2 Nitrate  (cytosol)

146. nitric oxide, NADPH2:oxygen oxidoreductase (rxn03991), EC 1.14.12.17
   NADPH + 2 O2 + 2 NO → NADP + H+ + 2 Nitrate  (cytosol)

147. ferreirin:NADP+ oxidoreductase (rxn04418), EC 1.3.1.45
   NADPH + H+ + Dehydroferreirin ⇌ NADP + Ferreirin  (cytosol)

148. L-iditol:NAD+ 2-oxidoreductase (rxn04943), EC 1.1.1.14
   NADH + H+ + L-Sorbose → NAD + L-Iditol  (cytosol)

149. di-trans,poly-cis-decaprenyl-diphosphate:isopentenyl-diphosphate (rxn05030), EC 2.5.1.31
   Isopentenyldiphosphate + all trans Decaprenyl diphosphate → PPi + Bactoprenyl diphosphate  (cytosol)

150. murein polymerizing transglycosylase 2 (three linked units) (rxn08958)
   Undecaprenyl-diphospho-N-acetylmuramoyl--N-acetylglucosamine-L-ala-D-glu-meso-2-6-diaminopimeloyl-D-ala-D-ala + two linked disacharide pentapeptide murein units (uncrosslinked, middle of chain) ⇌ Bactoprenyl diphosphate + three linked disacharide pentapeptide murein units (uncrosslinked, middle of chain)  (cytosol)

151. 5'-ribonucleotide phosphohydrolase (rxn05050), EC 3.1.3.5
   H2O + 5'-Ribonucleotide → Phosphate + H+ + Ribonucleoside  (cytosol)

152. FACOAL140(ISO) (rxn05247), EC 6.2.1.3
   ATP + CoA + H+ + fa1 → PPi + AMP + fa1coa  (cytosol)

153. isotetradecanoyl-1-acylglycerol-3-phosphate O-acyltransferase (rxn10216), EC 2.3.1.51
   fa1coa + 1-isotetradecanoyl-sn-glycerol 3-phosphate → CoA + 1,2-diisotetradecanoyl-sn-glycerol 3-phosphate  (cytosol)

154. FACOAL150(anteiso) (rxn05248), EC 6.2.1.3
   ATP + CoA + H+ + fa4 → PPi + AMP + fa4coa  (cytosol)

155. anteisopentadecanoyl-1-acylglycerol-3-phosphate O-acyltransferase (rxn10218), EC 2.3.1.51
   fa4coa + 1-anteisopentadecanoyl-sn-glycerol 3-phosphate → CoA + 1,2-dianteisopentadecanoyl-sn-glycerol 3-phosphate  (cytosol)

156. FACOAL150(ISO) (rxn05249), EC 6.2.1.3
   ATP + CoA + H+ + fa3 → PPi + AMP + fa3coa  (cytosol)

157. isopentadecanoyl-1-acylglycerol-3-phosphate O-acyltransferase (rxn10217), EC 2.3.1.51
   fa3coa + 1-isopentadecanoyl-sn-glycerol 3-phosphate → CoA + 1,2-diisopentadecanoyl-sn-glycerol 3-phosphate  (cytosol)

158. FACOAL160(ISO) (rxn05250), EC 6.2.1.3
   ATP + CoA + H+ + fa6 → PPi + AMP + fa6coa  (cytosol)

159. isohexadecanoyl-1-acylglycerol-3-phosphate O-acyltransferase (rxn10219), EC 2.3.1.51
   fa6coa + 1-isohexadecanoyl-sn-glycerol 3-phosphate → CoA + 1,2-diisohexadecanoyl-sn-glycerol 3-phosphate  (cytosol)

160. FACOAL170(anteiso) (rxn05251), EC 6.2.1.3
   ATP + CoA + H+ + fa12 → PPi + AMP + fa12coa  (cytosol)

161. anteisoheptadecanoyl-1-acylglycerol-3-phosphate O-acyltransferase (rxn10215), EC 2.3.1.51
   fa12coa + 1-anteisoheptadecanoyl-sn-glycerol 3-phosphate → CoA + 1,2-dianteisoheptadecanoyl-sn-glycerol 3-phosphate  (cytosol)

162. FACOAL170(ISO) (rxn05252), EC 6.2.1.3
   ATP + CoA + H+ + fa11 → PPi + AMP + fa11coa  (cytosol)

163. isoheptadecanoyl-1-acylglycerol-3-phosphate O-acyltransferase (rxn10214), EC 2.3.1.51
   fa11coa + 1-isoheptadecanoyl-sn-glycerol 3-phosphate → CoA + 1,2-diisoheptadecanoyl-sn-glycerol 3-phosphate  (cytosol)